Organism: Malus domestica
Source: MapMan bin assignment (PLAZA 5.0)

Scaffold component GANP/SAC3 (6):
MD01G1117300, MD02G1270900, MD07G1184700, MD13G1178300, MD13G1178600, MD16G1179800

Component PCID2/Thp1 (2):
MD02G1077700, MD15G1206300

Centrin component (2):
MD02G1171500, MD15G1283300

Component DSS1/Sem1 (3):
MD06G1177000 MD09G1035600 MD14G1183200

MapMan bin: RNA processing > messenger ribonucleoparticle (mRNP) export > TREX-2 mRNP trafficking complex
Identifier: 16.10.2
Parent bin: RNA processing > messenger ribonucleoparticle (mRNP) export
Child terms with annotated genes: RNA processing > messenger ribonucleoparticle (mRNP) export > TREX-2 mRNP trafficking complex > scaffold component GANP/SAC3 (6); RNA processing > messenger ribonucleoparticle (mRNP) export > TREX-2 mRNP trafficking complex > component PCID2/Thp1 (2); RNA processing > messenger ribonucleoparticle (mRNP) export > TREX-2 mRNP trafficking complex > centrin component CEN1/2 (2); RNA processing > messenger ribonucleoparticle (mRNP) export > TREX-2 mRNP trafficking complex > component DSS1/Sem1 (3)
